Organism: Digitaria exilis
Source: MapMan bin assignment (PLAZA 5.0)

Genes assigned to this bin (9):
Dexi1A01G0006810, Dexi1A01G0030380, Dexi1B01G0006450, Dexi3A01G0012250, Dexi3B01G0012330, Dexi4A01G0018670, Dexi4B01G0018280, Dexi5A01G0015190, Dexi5B01G0015330

MapMan bin: Multi-process regulation > pyrophosphate homeostasis > proton-translocating pyrophosphatase (VHP1)
Identifier: 27.6.3
Parent bin: Multi-process regulation > pyrophosphate homeostasis
